A KEGG organism pathway
Organism: Penaeus chinensis (fleshy prawn) (Eukaryotes > Animals > other Arthropods > Crustaceans)
Genes are placed on KEGG's reference pathway by orthology. The organism may not use every step.

Reactions:
* 1-(1-Alkenyl)-sn-glycero-3-phosphocholine => sn-Glycero-3-phosphocholine. 1-(1-Alkenyl)-sn-glycero-3-phosphocholine + H2O <=> Aldehyde + sn-Glycero-3-phosphocholine (R02745, EC 3.3.2.2). Catalysed by alkenylglycerophosphocholine hydrolase: 125035815, 125036140.
* sn-Glycero-3-phosphoethanolamine => 1-(1-Alkenyl)-sn-glycero-3-phosphoethanolamine. 1-(1-Alkenyl)-sn-glycero-3-phosphoethanolamine + H2O <=> Aldehyde + sn-Glycero-3-phosphoethanolamine (R03415, EC 3.3.2.2). Catalysed by alkenylglycerophosphocholine hydrolase: 125035815, 125036140.
* O-1-Alk-1-enyl-2-acyl-sn-glycero-3-phosphoethanolamine => 1-(1-Alkenyl)-sn-glycero-3-phosphoethanolamine. O-1-Alk-1-enyl-2-acyl-sn-glycero-3-phosphoethanolamine + H2O <=> 1-(1-Alkenyl)-sn-glycero-3-phosphoethanolamine + Carboxylate (R07379, EC 3.1.1.4). Catalysed by secretory phospholipase A2: 125031101, 125031256, 125033019, 125034791, 125045014; cytosolic phospholipase A2: 125029523; calcium-independent phospholipase A2: iPLA2-VIA (125044739), 125047204.
* 1-(1-Alkenyl)-sn-glycero-3-phosphoethanolamine => 1-(1-Alkenyl)-sn-glycerol. 1-(1-Alkenyl)-sn-glycero-3-phosphoethanolamine + H2O <=> 1-(1-Alkenyl)-sn-glycerol + Ethanolamine phosphate (R07380, EC 3.1.4.-). Catalysed by ectonucleotide pyrophosphatase/phosphodiesterase family member 6: 125038111, 125046778, 125047269, 125047965.
* 1-(1-Alkenyl)-sn-glycero-3-phosphoethanolamine => 1-(1-Alkenyl)-sn-glycero-3-phosphate. 1-(1-Alkenyl)-sn-glycero-3-phosphoethanolamine + H2O <=> 1-(1-Alkenyl)-sn-glycero-3-phosphate + Ethanolamine (R07388, EC 3.1.4.39). Catalysed by lysophospholipase D: 125024512.
* O-1-Alk-1-enyl-2-acyl-sn-glycero-3-phosphoethanolamine <=> 1-Alkenyl-2-acylglycerol. O-1-Alk-1-enyl-2-acyl-sn-glycero-3-phosphoethanolamine + CMP <=> 1-Alkenyl-2-acylglycerol + CDP-ethanolamine (R07384, EC 2.7.8.1). Catalysed by ethanolaminephosphotransferase: 125033504, bbc (125040834).
* O-1-Alk-1-enyl-2-acyl-sn-glycero-3-phosphoethanolamine => 2-Acyl-1-(1-alkenyl)-sn-glycero-3-phosphate. O-1-Alk-1-enyl-2-acyl-sn-glycero-3-phosphoethanolamine + H2O <=> 2-Acyl-1-(1-alkenyl)-sn-glycero-3-phosphate + Ethanolamine (R07385, EC 3.1.4.4). Catalysed by phospholipase D1/2: 125036089, 125036320, 125040050, 125047671, 125047672; phospholipase D3/4: 125036058.
* 2-Acetyl-1-alkyl-sn-glycero-3-phosphocholine => 1-Organyl-2-lyso-sn-glycero-3-phosphocholine. 2-Acetyl-1-alkyl-sn-glycero-3-phosphocholine + H2O <=> 1-Organyl-2-lyso-sn-glycero-3-phosphocholine + Acetate (R04452, EC 3.1.1.47). Catalysed by platelet-activating factor acetylhydrolase: 125026427, 125041412; platelet-activating factor acetylhydrolase IB subunit alpha: Lis-1 (125025136); platelet-activating factor acetylhydrolase IB subunit beta/gamma: Paf-AHalpha (125031663).
* 1-Organyl-2-lyso-sn-glycero-3-phosphocholine => 2-Acetyl-1-alkyl-sn-glycero-3-phosphocholine. Acetyl-CoA + 1-Organyl-2-lyso-sn-glycero-3-phosphocholine <=> CoA + 2-Acetyl-1-alkyl-sn-glycero-3-phosphocholine (R03437, EC 2.3.1.67). Catalysed by lysophosphatidylcholine acyltransferase / lyso-PAF acetyltransferase: LPCAT (125043581).
* 1-Organyl-2-lyso-sn-glycero-3-phosphocholine => 1-Radyl-2-acyl-sn-glycero-3-phosphocholine. Acyl-CoA + 1-Organyl-2-lyso-sn-glycero-3-phosphocholine <=> CoA + 1-Radyl-2-acyl-sn-glycero-3-phosphocholine (R03438, EC 2.3.1.23). Catalysed by lysophosphatidylcholine acyltransferase / lyso-PAF acetyltransferase: LPCAT.
* 1-Radyl-2-acyl-sn-glycero-3-phosphocholine => 1-Organyl-2-lyso-sn-glycero-3-phosphocholine. 1-Radyl-2-acyl-sn-glycero-3-phosphocholine + H2O <=> 1-Organyl-2-lyso-sn-glycero-3-phosphocholine + Carboxylate (R07387, EC 3.1.1.4). Catalysed by secretory phospholipase A2: 125031101, 125031256, 125033019, 125034791, 125045014; cytosolic phospholipase A2: 125029523; calcium-independent phospholipase A2: iPLA2-VIA, 125047204.
* 2-Acyl-1-alkyl-sn-glycero-3-phosphate => 1-Alkyl-2-acylglycerol. 2-Acyl-1-alkyl-sn-glycero-3-phosphate + H2O <=> 1-Alkyl-2-acylglycerol + Orthophosphate (R04162, EC 3.1.3.4). Catalysed by phospholipid phosphatase: 125029424, 125036810.
* 1-Alkyl-2-acylglycerol => 1-Alkyl-2-acylglycerophosphoethanolamine. CDP-ethanolamine + 1-Alkyl-2-acylglycerol <=> CMP + 1-Alkyl-2-acylglycerophosphoethanolamine (R06364, EC 2.7.8.1). Catalysed by ethanolaminephosphotransferase: 125033504, bbc.
* 1-Alkyl-2-acylglycerophosphoethanolamine => O-1-Alk-1-enyl-2-acyl-sn-glycero-3-phosphoethanolamine. 1-Alkyl-2-acylglycerophosphoethanolamine + 2 Ferrocytochrome b5 + Oxygen + 2 H+ <=> O-1-Alk-1-enyl-2-acyl-sn-glycero-3-phosphoethanolamine + 2 Ferricytochrome b5 + 2 H2O (R04571, EC 1.14.19.77). Catalysed by plasmanylethanolamine desaturase: Kua (125026696).
* Galactosyl-1-alkyl-2-acylglycerol => Seminolipid. 3'-Phosphoadenylyl sulfate + Galactosyl-1-alkyl-2-acylglycerol <=> Adenosine 3',5'-bisphosphate + Seminolipid (R10805, EC 2.8.2.11). Catalysed by galactosylceramide sulfotransferase: 125029742, 125029852, 125033624, 125036862, 125039972, 125039979, 125044971, 125045664.
* Acylglycerone phosphate => O-Alkylglycerone phosphate. Acylglycerone phosphate + Long-chain alcohol <=> O-Alkylglycerone phosphate + Long-chain acid anion (R04311, EC 2.5.1.26). Catalysed by alkyldihydroxyacetonephosphate synthase: Agps (125034140).

Name of this pathway: Ether lipid metabolism - Penaeus chinensis (fleshy prawn)
KEGG pathway pchn00565
Class: Metabolism > Lipid metabolism
